Thiamine diphosphate biosynthesis in Aspergillus hiratsukae

Class: Cofactor biosynthesis. Proteins placed by automatic annotation (unreviewed entries).

Sub-pathway: thiamine diphosphate from thiamine
Step 1 of 1: thiamine diphosphokinase (EC 2.7.6.2). Genes: CNMCM5793_009275 (A0A8H6UCU2)
  thiamine + ATP = thiamine diphosphate + AMP + H(+) [RHEA:11576]

Sub-pathway: thiamine phosphate from 4-amino-2-methyl-5-diphosphomethylpyrimidine and 4-methyl-5-(2-phosphoethyl)-thiazole
Step 1 of 1: thiamine phosphate synthase (EC 2.5.1.3); hydroxyethylthiazole kinase (EC 2.7.1.50). Genes: CNMCM5793_006359 (A0A8H6P5L8)
  2-[(2R,5Z)-2-carboxy-4-methylthiazol-5(2H)-ylidene]ethyl phosphate + 4-amino-2-methyl-5-(diphosphooxymethyl)pyrimidine + 2 H(+) = thiamine phosphate + CO2 + diphosphate [RHEA:47844]
  2-(2-carboxy-4-methylthiazol-5-yl)ethyl phosphate + 4-amino-2-methyl-5-(diphosphooxymethyl)pyrimidine + 2 H(+) = thiamine phosphate + CO2 + diphosphate [RHEA:47848]
  4-methyl-5-(2-phosphooxyethyl)-thiazole + 4-amino-2-methyl-5-(diphosphooxymethyl)pyrimidine + H(+) = thiamine phosphate + diphosphate [RHEA:22328]
  5-(2-hydroxyethyl)-4-methylthiazole + ATP = 4-methyl-5-(2-phosphooxyethyl)-thiazole + ADP + H(+) [RHEA:24212]

Not placed at a step:
Member. Genes: CNMCM5793_002620 (A0A8H6Q4P3), CNMCM5793_007936 (A0A8H6Q4U1)
  N(6)-(pyridoxal phosphate)-L-lysyl-[4-amino-5-hydroxymethyl-2-methylpyrimidine phosphate synthase] + L-histidyl-[4-amino-5-hydroxymethyl-2-methylpyrimidine phosphate synthase] + 2 Fe(3+) + 4 H2O = L-lysyl-[4-amino-5-hydroxymethyl-2-methylpyrimidine phosphate synthase] + (2S)-2-amino-5-hydroxy-4-oxopentanoyl-[4-amino-5-hydroxymethyl-2-methylpyrimidine phosphate synthase] + 4-amino-2-methyl-5-(phosphooxymethyl)pyrimidine + 3-oxopropanoate + 2 Fe(2+) + 2 H(+) [RHEA:65756]
